Organism: Flammeovirga agarivorans. Proteins placed by automatic annotation (unreviewed entries).

Sub-pathway: isopentenyl diphosphate from 1-deoxy-D-xylulose 5-phosphate
Step 1 of 6: 1-deoxy-D-xylulose-5-phosphate reductoisomerase (EC 1.1.1.267). Genes: dxr (HGP29_27595, A0A7X8XZI2)
  2-C-methyl-D-erythritol 4-phosphate + NADP(+) = 1-deoxy-D-xylulose 5-phosphate + NADPH + H(+) [RHEA:13717]
Step 2 of 6: 2-C-methyl-D-erythritol 4-phosphate cytidylyltransferase (EC 2.7.7.60). Genes: ispD (HGP29_16785, A0A7X8SMB8)
  2-C-methyl-D-erythritol 4-phosphate + CTP + H(+) = 4-CDP-2-C-methyl-D-erythritol + diphosphate [RHEA:13429]
Step 3 of 6: 4-(cytidine 5'-diphospho)-2-C-methyl-D-erythritol kinase (EC 2.7.1.148). Genes: ispE (HGP29_06905, A0A7X8SIK3)
  4-CDP-2-C-methyl-D-erythritol + ATP = 4-CDP-2-C-methyl-D-erythritol 2-phosphate + ADP + H(+) [RHEA:18437]
Step 4 of 6: 2-C-methyl-D-erythritol 2,4-cyclodiphosphate synthase (EC 4.6.1.12). Genes: ispF (HGP29_23455, A0A7X8SPZ3)
  4-CDP-2-C-methyl-D-erythritol 2-phosphate = 2-C-methyl-D-erythritol 2,4-cyclic diphosphate + CMP [RHEA:23864]
Step 5 of 6: (E)-4-hydroxy-3-methylbut-2-enyl-diphosphate synthase (flavodoxin) (EC 1.17.7.3); (E)-4-hydroxy-3-methylbut-2-enyl-diphosphate synthase (ferredoxin) (EC 1.17.7.1). Genes: ispG (HGP29_15450, A0A7X8XWU0)
  (2E)-4-hydroxy-3-methylbut-2-enyl diphosphate + oxidized [flavodoxin] + H2O + 2 H(+) = 2-C-methyl-D-erythritol 2,4-cyclic diphosphate + reduced [flavodoxin] [RHEA:43604]
  (2E)-4-hydroxy-3-methylbut-2-enyl diphosphate + 2 oxidized [2Fe-2S]-[ferredoxin] + H2O = 2-C-methyl-D-erythritol 2,4-cyclic diphosphate + 2 reduced [2Fe-2S]-[ferredoxin] + H(+) [RHEA:26119]
Step 6 of 6: 4-hydroxy-3-methylbut-2-enyl diphosphate reductase (EC 1.17.7.4). Genes: ispH (HGP29_23405, A0A7X8SPU2)
  isopentenyl diphosphate + 2 oxidized [2Fe-2S]-[ferredoxin] + H2O = (2E)-4-hydroxy-3-methylbut-2-enyl diphosphate + 2 reduced [2Fe-2S]-[ferredoxin] + 2 H(+) [RHEA:24488]
  dimethylallyl diphosphate + 2 oxidized [2Fe-2S]-[ferredoxin] + H2O = (2E)-4-hydroxy-3-methylbut-2-enyl diphosphate + 2 reduced [2Fe-2S]-[ferredoxin] + 2 H(+) [RHEA:24825]

Pathway: isopentenyl diphosphate biosynthesis via DXP pathway (isoprenoid biosynthesis) in Flammeovirga agarivorans.
